A KEGG organism pathway
Organism: Euzebyella marina (Prokaryotes > Bacteria > Bacteroidota > Euzebyella)
Projected from a reference pathway through KEGG orthologs, so not all of it need apply to this organism.

[Reaction sequence 1 (genes listed for only part of it)]
(1) L-Glutamate => N-Acetyl-L-glutamate. Reaction R00259. No gene is listed for this step.
(2) N-Acetyl-L-glutamate => N-Acetyl-L-glutamate 5-phosphate. ATP + N-Acetyl-L-glutamate <=> ADP + N-Acetyl-L-glutamate 5-phosphate (R02649, EC 2.7.2.8). Catalysed by acetylglutamate kinase: argB (D1013_18235).
(3) N-Acetyl-L-glutamate 5-phosphate => N-Acetyl-L-glutamate 5-semialdehyde. N-Acetyl-L-glutamate 5-semialdehyde + Orthophosphate + NADP+ <=> N-Acetyl-L-glutamate 5-phosphate + NADPH + H+ (R03443, EC 1.2.1.38). Catalysed by N-acetyl-gamma-glutamyl-phosphate reductase: D1013_18200.
(4) N-Acetyl-L-glutamate 5-semialdehyde => N-Acetylornithine. N-Acetylornithine + 2-Oxoglutarate <=> N-Acetyl-L-glutamate 5-semialdehyde + L-Glutamate (R02283, EC 2.6.1.11). Catalysed by acetylornithine/N-succinyldiaminopimelate aminotransferase: D1013_18210, D1013_14620.
(5) N-Acetylornithine + Carbamoyl phosphate => N-Acetyl-L-citrulline. Reaction R07245. No gene is listed for this step.
(6) N-Acetyl-L-citrulline => L-Citrulline. N-Acetyl-L-citrulline + H2O <=> Acetate + L-Citrulline (R09107, EC 3.5.1.16). Catalysed by acetylornithine deacetylase: D1013_18240.
(7) L-Citrulline + L-Aspartate => N-(L-Arginino)succinate. ATP + L-Citrulline + L-Aspartate <=> AMP + Diphosphate + N-(L-Arginino)succinate (R01954, EC 6.3.4.5). Catalysed by argininosuccinate synthase: argG (D1013_18195).
(8) N-(L-Arginino)succinate => L-Arginine + Fumarate. N-(L-Arginino)succinate <=> Fumarate + L-Arginine (R01086, EC 4.3.2.1). Catalysed by argininosuccinate lyase: argH (D1013_18250).

[Reaction sequence 2 (genes listed for only part of it)]
(1) Ammonia => L-Glutamine. ATP + L-Glutamate + Ammonia <=> ADP + Orthophosphate + L-Glutamine (R00253, EC 6.3.1.2). Catalysed by glutamine synthetase: D1013_16180, D1013_16185.
(2) L-Glutamine => Carbamoyl phosphate. 2 ATP + L-Glutamine + HCO3- + H2O <=> 2 ADP + Orthophosphate + L-Glutamate + Carbamoyl phosphate (R00575, EC 6.3.5.5). Catalysed by carbamoyl-phosphate synthase large subunit: D1013_14195, D1013_10675; carbamoyl-phosphate synthase small subunit: D1013_17110.
(3) Carbamoyl phosphate => L-Citrulline. Reaction R01398. No gene is listed for this step.
(4) L-Citrulline => N-(L-Arginino)succinate. Reaction R01954 (argG), as in step 7 of reaction sequence 1.
(5) N-(L-Arginino)succinate => L-Arginine. Reaction R01086 (argH), as in step 8 of reaction sequence 1.
(6) L-Arginine => CO2 + Ammonia. Reaction R13308. No gene is listed for this step.

[Further reactions]
* N-Acetylornithine => L-Ornithine. N-Acetylornithine + H2O <=> Acetate + L-Ornithine (R00669, EC 3.5.1.16). Catalysed by acetylornithine deacetylase: D1013_18240.
* L-Glutamate <=> Ammonia. L-Glutamate + NAD+ + H2O <=> 2-Oxoglutarate + Ammonia + NADH + H+ (R00243, EC 1.4.1.3). Catalysed by glutamate dehydrogenase (NAD(P)+): D1013_09110.
* L-Glutamate <=> Ammonia. L-Glutamate + NADP+ + H2O <=> 2-Oxoglutarate + Ammonia + NADPH + H+ (R00248, EC 1.4.1.3, 1.4.1.4). Catalysed by glutamate dehydrogenase (NAD(P)+): D1013_09110; glutamate dehydrogenase (NADP+): D1013_20090.
* L-Glutamine => Ammonia. L-Glutamine + H2O <=> L-Glutamate + Ammonia (R00256, EC 3.5.1.2, 6.3.5.5). Catalysed by glutaminase: D1013_08120; carbamoyl-phosphate synthase large subunit: D1013_14195, D1013_10675; carbamoyl-phosphate synthase small subunit: D1013_17110.
* 2-Oxoglutarate => L-Glutamate. L-Aspartate + 2-Oxoglutarate <=> Oxaloacetate + L-Glutamate (R00355, EC 2.6.1.1). Catalysed by aspartate aminotransferase: D1013_05910, D1013_06175.

Name of this pathway: Arginine biosynthesis - Euzebyella marina
KEGG pathway emar00220
Class: Metabolism > Amino acid metabolism
